# Cell cycle organisation > mitosis and meiosis > metaphase to anaphase transition > Anaphase-Promoting Complex/Cyclosome (APC/C)-dependent ubiquitination > APC/C E3 ubiquitin protein ligase complex > arc lamp subcomplex

Organism: Vaccinium macrocarpon
Source: MapMan bin assignment (PLAZA 5.0)

Cell cycle organisation > mitosis and meiosis > metaphase to anaphase transition > Anaphase-Promoting Complex/Cyclosome (APC/C)-dependent ubiquitination > APC/C E3 ubiquitin protein ligase complex > arc lamp subcomplex > component APC3 (1):
vmacro05243

Cell cycle organisation > mitosis and meiosis > metaphase to anaphase transition > Anaphase-Promoting Complex/Cyclosome (APC/C)-dependent ubiquitination > APC/C E3 ubiquitin protein ligase complex > arc lamp subcomplex > component APC6 (1):
- vmacro11947

Cell cycle organisation > mitosis and meiosis > metaphase to anaphase transition > Anaphase-Promoting Complex/Cyclosome (APC/C)-dependent ubiquitination > APC/C E3 ubiquitin protein ligase complex > arc lamp subcomplex > component APC7 (1):
- vmacro22476

Cell cycle organisation > mitosis and meiosis > metaphase to anaphase transition > Anaphase-Promoting Complex/Cyclosome (APC/C)-dependent ubiquitination > APC/C E3 ubiquitin protein ligase complex > arc lamp subcomplex > component APC8 (1):
vmacro16584

Identifier: 13.3.3.1.1.2
Parent bin: Cell cycle organisation > mitosis and meiosis > metaphase to anaphase transition > Anaphase-Promoting Complex/Cyclosome (APC/C)-dependent ubiquitination > APC/C E3 ubiquitin protein ligase complex
Child terms with annotated genes: Cell cycle organisation > mitosis and meiosis > metaphase to anaphase transition > Anaphase-Promoting Complex/Cyclosome (APC/C)-dependent ubiquitination > APC/C E3 ubiquitin protein ligase complex > arc lamp subcomplex > component APC3 (1); Cell cycle organisation > mitosis and meiosis > metaphase to anaphase transition > Anaphase-Promoting Complex/Cyclosome (APC/C)-dependent ubiquitination > APC/C E3 ubiquitin protein ligase complex > arc lamp subcomplex > component APC6 (1); Cell cycle organisation > mitosis and meiosis > metaphase to anaphase transition > Anaphase-Promoting Complex/Cyclosome (APC/C)-dependent ubiquitination > APC/C E3 ubiquitin protein ligase complex > arc lamp subcomplex > component APC7 (1); Cell cycle organisation > mitosis and meiosis > metaphase to anaphase transition > Anaphase-Promoting Complex/Cyclosome (APC/C)-dependent ubiquitination > APC/C E3 ubiquitin protein ligase complex > arc lamp subcomplex > component APC8 (1)
